Metabolic network rhea_ENTFA of Enterococcus faecalis (strain ATCC 700802 / V583): one group of reactions.

- glutamate-5-semialdehyde dehydrogenase: L-glutamate 5-semialdehyde + NADP(+) + phosphate <=> L-glutamyl 5-phosphate + NADPH + H(+) [generic compartment 1]. Genes: EF_0037

Group: Oxidoreductases: acting on the aldehyde or oxo group of donors (EC 1.2)
